# Protein homeostasis > protein quality control > plastidial Hsp70 chaperone system > nucleotide exchange factor (CGE)

Organism: Brassica oleracea
Source: MapMan bin assignment (PLAZA 5.0)

Genes assigned to this bin (3):
- BolC2t06835H
- BolC8t47805H
- BolC9t58784H

Identifier: 19.1.4.3
Parent bin: Protein homeostasis > protein quality control > plastidial Hsp70 chaperone system
